# Dioxin degradation - Achromobacter pestifer
KEGG pathway apes00621
Organism: Achromobacter pestifer (Prokaryotes > Bacteria > Betaproteobacteria > Achromobacter)
Derived from the reference map by orthology, which does not show that the pathway is active here.
Class: Metabolism > Xenobiotics biodegradation and metabolism

[Reactions]
- 2-Hydroxy-2,4-pentadienoate => 4-Hydroxy-2-oxopentanoate. 2-Hydroxy-2,4-pentadienoate + H2O <=> 4-Hydroxy-2-oxopentanoate (R02601, EC 4.2.1.80). Catalysed by 2-keto-4-pentenoate hydratase: FOC84_21520; 2-oxopent-4-enoate/cis-2-oxohex-4-enoate hydratase: dmpE (FOC84_00320).
- 4-Hydroxy-2-oxopentanoate => Pyruvate + Acetaldehyde. Acetaldehyde + Pyruvate <=> 4-Hydroxy-2-oxopentanoate (R00750, EC 4.1.3.39). Catalysed by 4-hydroxy-2-oxovalerate/4-hydroxy-2-oxohexanoate aldolase: dmpG (FOC84_00305).
- Acetaldehyde => Acetyl-CoA. Acetaldehyde + CoA + NAD+ <=> Acetyl-CoA + NADH + H+ (R00228, EC 1.2.1.10). Catalysed by acetaldehyde/propanal dehydrogenase: FOC84_00310.
- 2-Hydroxymuconate <=> gamma-Oxalocrotonate (R03966, EC 5.3.2.6). Catalysed by 4-oxalocrotonate tautomerase: FOC84_00295, FOC84_03600, FOC84_21940.
- gamma-Oxalocrotonate => 2-Hydroxy-2,4-pentadienoate. gamma-Oxalocrotonate <=> 2-Hydroxy-2,4-pentadienoate + CO2 (R02602, EC 4.1.1.77). Catalysed by 2-oxo-3-hexenedioate decarboxylase: FOC84_00280, dmpH (FOC84_00315).
